# O-Antigen nucleotide sugar biosynthesis - Photorhabdus asymbiotica
KEGG pathway pay00541
Organism: Photorhabdus asymbiotica (Prokaryotes > Bacteria > Enterobacteria > Photorhabdus)
The steps and any description are KEGG's general ones. This genome's genes are matched to them by orthology.
Class: Metabolism > Glycan biosynthesis and metabolism

[UDP-ManNAc3NAcA biosynthesis, UDP-GlcNAc => UDP-ManNAc3NAcA (module M01035, complete in this genome)]
1. UDP-N-acetyl-alpha-D-glucosamine => UDP-N-acetyl-2-amino-2-deoxy-D-glucuronate. UDP-N-acetyl-alpha-D-glucosamine + 2 NAD+ + H2O <=> UDP-N-acetyl-2-amino-2-deoxy-D-glucuronate + 2 NADH + 2 H+ (R00421, EC 1.1.1.136). Catalysed by UDP-N-acetyl-D-glucosamine/UDP-N-acetyl-D-galactosamine dehydrogenase: gna (PAU_04337); UDP-N-acetyl-D-glucosamine dehydrogenase: udg (PAU_04311).
2. UDP-N-acetyl-2-amino-2-deoxy-D-glucuronate => UDP-2-acetamido-2-deoxy-alpha-D-ribo-hex-3-uluronate. UDP-N-acetyl-2-amino-2-deoxy-D-glucuronate + NAD+ <=> UDP-2-acetamido-2-deoxy-alpha-D-ribo-hex-3-uluronate + NADH + H+ (R10140, EC 1.1.1.335). Catalysed by UDP-N-acetyl-2-amino-2-deoxyglucuronate dehydrogenase: wblB (PAU_04312).
3. UDP-2-acetamido-2-deoxy-alpha-D-ribo-hex-3-uluronate => UDP-2-acetamido-3-amino-2,3-dideoxy-alpha-D-glucuronate. UDP-2-acetamido-2-deoxy-alpha-D-ribo-hex-3-uluronate + L-Glutamate <=> UDP-2-acetamido-3-amino-2,3-dideoxy-alpha-D-glucuronate + 2-Oxoglutarate (R10141, EC 2.6.1.98). Catalysed by UDP-2-acetamido-2-deoxy-ribo-hexuluronate aminotransferase: wblD (PAU_04314).
4. UDP-2-acetamido-3-amino-2,3-dideoxy-alpha-D-glucuronate => UDP-2,3-diacetamido-2,3-dideoxy-alpha-D-glucuronate. Acetyl-CoA + UDP-2-acetamido-3-amino-2,3-dideoxy-alpha-D-glucuronate <=> CoA + UDP-2,3-diacetamido-2,3-dideoxy-alpha-D-glucuronate (R10100, EC 2.3.1.201). Catalysed by UDP-2-acetamido-3-amino-2,3-dideoxy-glucuronate N-acetyltransferase: wblC (PAU_04313).
5. UDP-2,3-diacetamido-2,3-dideoxy-alpha-D-glucuronate <=> UDP-2,3-diacetamido-2,3-dideoxy-alpha-D-mannuronate (R09600, EC 5.1.3.23). Catalysed by UDP-GlcNAc3NAcA epimerase: wblH (PAU_04319).

[UDP-GalNAcA biosynthesis, UDP-GlcNAc => UDP-GalNAcA (module M01036, complete in this genome)]
1. UDP-N-acetyl-alpha-D-glucosamine => UDP-N-acetyl-2-amino-2-deoxy-D-glucuronate. Reaction R00421 (gna, udg), as in step 1 of module M01035.
2. UDP-N-acetyl-2-amino-2-deoxy-D-glucuronate <=> UDP-N-acetyl-D-galactosaminuronic acid (R08706, EC 5.1.3.45). Catalysed by UDP-N-acetylglucosamine/UDP-N-acetyl-alpha-D-glucosaminouronate 4-epimerase: wbpP (PAU_04338).
3. From the substrate of step 1: UDP-N-acetyl-alpha-D-glucosamine <=> UDP-N-acetyl-D-galactosamine (R00418, EC 5.1.3.7). Catalysed by UDP-N-acetylglucosamine/UDP-N-acetyl-alpha-D-glucosaminouronate 4-epimerase: wbpP.
4. UDP-N-acetyl-D-galactosamine => UDP-N-acetyl-D-galactosaminuronic acid. UDP-N-acetyl-D-galactosamine + 2 NAD+ + H2O <=> UDP-N-acetyl-D-galactosaminuronic acid + 2 NADH + 2 H+ (R06894, EC 1.1.1.-). Catalysed by UDP-N-acetyl-D-glucosamine/UDP-N-acetyl-D-galactosamine dehydrogenase: gna.

[dTDP-D-Fuc4NAc biosynthesis, Glc-1P => dTDP-D-Fuc4NAc (module M01025, complete in this genome)]
1. D-Glucose 1-phosphate => dTDP-glucose. dTTP + D-Glucose 1-phosphate <=> Diphosphate + dTDP-glucose (R02328, EC 2.7.7.24). Catalysed by glucose-1-phosphate thymidylyltransferase: rffH (PAU_04137), wblO (PAU_04326).
2. dTDP-glucose => dTDP-4-oxo-6-deoxy-D-glucose. dTDP-glucose <=> dTDP-4-oxo-6-deoxy-D-glucose + H2O (R06513, EC 4.2.1.46). Catalysed by dTDP-glucose 4,6-dehydratase: rffG (PAU_04138).
3. dTDP-4-oxo-6-deoxy-D-glucose => dTDP-4-amino-4,6-dideoxy-D-galactose. dTDP-4-amino-4,6-dideoxy-D-galactose + 2-Oxoglutarate <=> dTDP-4-oxo-6-deoxy-D-glucose + L-Glutamate (R04438, EC 2.6.1.59). Catalysed by dTDP-4-amino-4,6-dideoxygalactose transaminase: wecE (PAU_04135).
4. dTDP-4-amino-4,6-dideoxy-D-galactose => dTDP-4-acetamido-4,6-dideoxy-alpha-D-galactose. Acetyl-CoA + dTDP-4-amino-4,6-dideoxy-D-galactose <=> CoA + dTDP-4-acetamido-4,6-dideoxy-alpha-D-galactose (R10142, EC 2.3.1.210). Catalysed by dTDP-4-amino-4,6-dideoxy-D-galactose acyltransferase: PAU_04136.

[UDP-QuiNAc biosynthesis, UDP-GlcNAc => UDP-QuiNAc (module M01009, complete in this genome)]
1. UDP-N-acetyl-alpha-D-glucosamine => UDP-2-acetamido-4-dehydro-2,6-dideoxyglucose. UDP-N-acetyl-alpha-D-glucosamine <=> UDP-2-acetamido-4-dehydro-2,6-dideoxyglucose + H2O (R10266, EC 4.2.1.135). Catalysed by UDP-N-acetylglucosamine 4,6-dehydratase: wblM (PAU_04323), wbgZ (PAU_04342).
2. UDP-2-acetamido-4-dehydro-2,6-dideoxyglucose => UDP-2-acetamido-2,6-dideoxy-alpha-D-glucose. UDP-2-acetamido-4-dehydro-2,6-dideoxyglucose + NADPH + H+ <=> UDP-2-acetamido-2,6-dideoxy-alpha-D-glucose + NADP+ (R12556, EC 1.1.1.426). Catalysed by UDP-N-acetyl-alpha-D-quinovosamine dehydrogenase: wbfT (PAU_04340). Alternatively: UDP-2-acetamido-4-dehydro-2,6-dideoxyglucose + NADH + H+ <=> UDP-2-acetamido-2,6-dideoxy-alpha-D-glucose + NAD+ (R12760, EC 1.1.1.426). Catalysed by UDP-N-acetyl-alpha-D-quinovosamine dehydrogenase: wbfT.

[UDP-ManNAcA biosynthesis, UDP-GlcNAc => UDP-ManNAcA (module M01014, complete in this genome)]
1. UDP-N-acetyl-alpha-D-glucosamine <=> UDP-N-acetyl-D-mannosamine (R00420, EC 5.1.3.14). Catalysed by UDP-N-acetylglucosamine 2-epimerase (non-hydrolysing): wecB (PAU_04140).
2. UDP-N-acetyl-D-mannosamine => UDP-N-acetyl-D-mannosaminouronate. UDP-N-acetyl-D-mannosamine + 2 NAD+ + H2O <=> UDP-N-acetyl-D-mannosaminouronate + 2 NADH + 2 H+ (R03317, EC 1.1.1.336). Catalysed by UDP-N-acetyl-D-mannosaminuronic acid dehydrogenase: wecC (PAU_04139).

[Further reactions]
* UDP-glucose => UDP-glucuronate. UDP-glucose + H2O + 2 NAD+ <=> UDP-glucuronate + 2 NADH + 2 H+ (R00286, EC 1.1.1.22). Catalysed by UDPglucose 6-dehydrogenase: ugd (PAU_02026).
* dTDP-4-oxo-6-deoxy-D-glucose => dTDP-4-amino-4,6-dideoxy-D-glucose. dTDP-4-amino-4,6-dideoxy-D-glucose + 2-Oxoglutarate <=> dTDP-4-oxo-6-deoxy-D-glucose + L-Glutamate (R02773, EC 2.6.1.33). Catalysed by dTDP-4-amino-4,6-dideoxy-D-glucose transaminase: vioA (PAU_04327).
* GDP-4-dehydro-6-deoxy-D-mannose => GDP-4-amino-4,6-dideoxy-alpha-D-mannose. GDP-4-amino-4,6-dideoxy-alpha-D-mannose + 2-Oxoglutarate <=> GDP-4-dehydro-6-deoxy-D-mannose + L-Glutamate (R10460, EC 2.6.1.102). Catalysed by perosamine synthetase: PAU_02392.
* D-Glucose 1-phosphate <=> UDP-glucose. UTP + D-Glucose 1-phosphate <=> Diphosphate + UDP-glucose (R00289, EC 2.7.7.9). Catalysed by UTP--glucose-1-phosphate uridylyltransferase: galU (PAU_02025).
* N-Acetyl-alpha-D-glucosamine 1-phosphate => UDP-N-acetyl-alpha-D-glucosamine. UTP + N-Acetyl-alpha-D-glucosamine 1-phosphate <=> Diphosphate + UDP-N-acetyl-alpha-D-glucosamine (R00416, EC 2.7.7.23). Catalysed by bifunctional UDP-N-acetylglucosamine pyrophosphorylase / glucosamine-1-phosphate N-acetyltransferase: glmU (PAU_00034).

[Other genes on the map]
* galE (PAU_04343): udp-glucose 4-epimerase (galactowaldenase) (udp-galactose 4 epimerase) [K01784; EC 5.1.3.2]
* wbnF (PAU_02027): Nucleotide sugar epimerase [K08679; EC 5.1.3.6]
* manA (PAU_02157): mannose-6-phosphate isomerase [K01809; EC 5.3.1.8]

[Modules complete in this genome]
* CMP-KDO biosynthesis, ribulose-5P => CMP-KDO (M00063)
* ADP-LDmanHep biosynthesis, sedoheptulose-7P => ADP-LDmanHep (M00064)
* Und-P-alpha-L-Ara4N biosynthesis, UDP-Glc => UDP-L-Ara4FN => Und-P-alpha-L-Ara4N (M00761)
* UDP-GalNAcA biosynthesis, UDP-GlcNAc => UDP-GalNAcA (M01036)
* UDP-ManNAc3NAcA biosynthesis, UDP-GlcNAc => UDP-ManNAc3NAcA (M01035)
* UDP-QuiNAc biosynthesis, UDP-GlcNAc => UDP-QuiNAc (M01009)
* UDP-ManNAcA biosynthesis, UDP-GlcNAc => UDP-ManNAcA (M01014)
* dTDP-D-Fuc4NAc biosynthesis, Glc-1P => dTDP-D-Fuc4NAc (M01025)
